AMP biosynthesis via salvage pathway in Cryobacterium gelidum

Class: Purine metabolism. Proteins placed by automatic annotation (unreviewed entries).

Sub-pathway: AMP from ADP
Step 1 of 1: adenylate kinase (EC 2.7.4.3). Genes: adk (E3T50_10415, A0A4R9AUY4)
  AMP + ATP = 2 ADP [RHEA:12973]

Sub-pathway: AMP from adenine
Step 1 of 1: adenine phosphoribosyltransferase (EC 2.4.2.7). Genes: apt (E3T50_14255, A0A4R9ARU6)
  AMP + diphosphate = 5-phospho-alpha-D-ribose 1-diphosphate + adenine [RHEA:16609]
